AGORA2 Hafnia paralvei FDAARGOS 158: Beta-alanine metabolism
Organism: Hafnia paralvei FDAARGOS 158
4 reactions and 4 genes.
Reactions are grouped by the subsystem they have in other AGORA2 strains.

- 4-Aminobutanal + H2O + NAD+ -> 4-Aminobutanoate + 2 H+ + NADH in the cytoplasm. Aminobutyraldehyde Dehydrogenase (EC 1.2.1.-, 1.2.1.19, 1.2.1.3), encoded by Hafnia_paralvei_FDAARGOS_158__.RAST.CDS.1375 or Hafnia_paralvei_FDAARGOS_158__.RAST.CDS.106 or Hafnia_paralvei_FDAARGOS_158__.RAST.CDS.101. Rhea 19108; KEGG R02549; MetaNetX MNXR95191.
- 4-Aminobutanal + H2O + NADP+ <-> 4-Aminobutanoate + 2 H+ + NADPH in the cytoplasm. 4-Aminobutyraldehyde:nad[c]+ oxidoreductase (EC 1.2.1.3), encoded by Hafnia_paralvei_FDAARGOS_158__.RAST.CDS.1375. MetaNetX MNXR14923.
- L-aspartate + H+ -> beta-alanine + CO2 in the cytoplasm. Aspartate 1-Decarboxylase (EC 4.1.1.11, 4.1.1.15), encoded by Hafnia_paralvei_FDAARGOS_158__.RAST.CDS.1741. Rhea 19500; KEGG R00489; MetaNetX MNXR96077.
- beta-Aminopropion aldehyde + H2O + NAD+ -> beta-alanine + 2 H+ + NADH in the cytoplasm. Beta-Aminopropion Aldehyde:NAD+ Oxidoreductase, encoded by Hafnia_paralvei_FDAARGOS_158__.RAST.CDS.1375. MetaNetX MNXR95891.

Genes: Hafnia_paralvei_FDAARGOS_158__.RAST.CDS.1375, Hafnia_paralvei_FDAARGOS_158__.RAST.CDS.106, Hafnia_paralvei_FDAARGOS_158__.RAST.CDS.101, Hafnia_paralvei_FDAARGOS_158__.RAST.CDS.1741